One subsystem of Gut microbiome atlas model msp_0820, a genome-scale metabolic model of unclassified Lachnoclostridium (metagenomic species pangenome msp_0820): 38 reactions.
The model file names no subsystems; reactions are grouped by the subsystem or pathway that their identifiers have in BiGG, VMH, KEGG or MetaCyc, so a group may be only a fragment of its pathway.

1. 5-Aminolevulinate hydro-lyase(adding 5-aminolevulinate and, EC 4.2.1.24
   2 5-Aminolevulinate -> 2 H2O + H+ + Porphobilinogen  (cytosol)

2. Porphobilinogen ammonia-lyase (polymerizing), EC 2.5.1.61, 4.3.1.8
   H2O + 4 Porphobilinogen -> 4 NH3 + Hydroxymethylbilane  (cytosol)

3. Hydroxymethylbilane hydro-lyase(cyclizing), EC 4.2.1.75
   Hydroxymethylbilane <-> H2O + UroporphyrinogenIII  (cytosol)

4. (S)-4-Amino-5-oxopentanoate 4,5-aminomutase, EC 5.4.3.8
   5-Aminolevulinate <-> L-Glutamate1-semialdehyde  (cytosol)

5. L-glutamate-semialdehyde: NADP+, EC 1.2.1.70
   NADPH + H+ + L-Glutamyl-tRNA-Glu <-> NADP + L-Glutamate1-semialdehyde + tRNA-Glu  (cytosol)

6. L-Glutamate:tRNA(Glu) ligase (AMP-forming), EC 6.1.1.17, 6.1.1.24
   ATP + L-Glutamate + H+ + tRNA-Glu -> PPi + AMP + L-Glutamyl-tRNA-Glu  (cytosol)

7. S-Adenosyl-L-methionine:uroporphyrin-III C-methyltransferase, EC 4.99.1.4
   2 H+ + Siroheme -> Sirohydrochlorin + Fe2+  (cytosol)

8. S-Adenosyl-L-methionine:uroporphyrin-III C-methyltransferase, EC 1.3.1.76, 2.1.1.107
   NADH + H+ + Sirohydrochlorin -> NAD + Precorrin 2  (cytosol)

9. S-Adenosyl-L-methionine:precorrin-4 C20-methyltransferase, EC 2.1.1.130
   S-Adenosyl-L-methionine + H+ + Precorrin 2 <-> S-Adenosyl-homocysteine + Precorrin 3A  (cytosol)

10. S-Adenosyl-L-methionine:1-precorrin-6Y C5,15-methyltransferase, EC 2.1.1.132
   2 S-Adenosyl-L-methionine + Precorrin 6B <-> CO2 + 2 S-Adenosyl-homocysteine + 2 H+ + Precorrin 8  (cytosol)

11. S-Adenosyl-L-methionine:precorrin-3B C17-methyltransferase, EC 2.1.1.131
   S-Adenosyl-L-methionine + Precorrin 3B <-> S-Adenosyl-homocysteine + 2 H+ + Precorrin 4  (cytosol)

12. S-adenosyl-L-methionine:precorrin-4 C11 methyltransferase, EC 2.1.1.133
   S-Adenosyl-L-methionine + Precorrin 4 <-> S-Adenosyl-homocysteine + H+ + Precorrin 5  (cytosol)

13. precorrin-3B C17-methyltransferase, EC 2.1.1.131
   S-Adenosyl-L-methionine + Cobalt-precorrin 3 <-> S-Adenosyl-homocysteine + H+ + Cobalt-precorrin 4  (cytosol)

14. cobalt-precorrin-4 methyltransferase, EC 2.1.1.133
   S-Adenosyl-L-methionine + Cobalt-precorrin 4 <-> S-Adenosyl-homocysteine + Cobalt-precorrin 5  (cytosol)

15. rxn07587, EC 2.1.1.195
   S-Adenosyl-homocysteine + H+ + Cobalt-precorrin 6 -> S-Adenosyl-L-methionine + Cobalt-precorrin 5B  (cytosol)

16. coproporphyrinogen-III:S-adenosyl-L-methionine, EC 1.3.99.22
   2 S-Adenosyl-L-methionine + CoproporphyrinogenIII <-> 2 CO2 + 2 L-Methionine + ProtoporphyrinogenIX + 2 5'-Deoxyadenosine  (cytosol)

17. S-adenosyl-L-methionine:cobalt-factor-II C20-methyltransferase, EC 2.1.1.151
   S-Adenosyl-L-methionine + Cobalt-precorrin 2 <-> S-Adenosyl-homocysteine + Cobalt-factor III  (cytosol)

18. rxn07586, EC 3.7.1.12
   H+ + Acetaldehyde + Cobalt-precorrin 5B -> H2O + Cobalt-precorrin 5  (cytosol)

19. Precorrin 8X 11,12-methylmutase, EC 5.4.1.2
   H+ + Precorrin 8 <-> Hydrogenobyrinate  (cytosol)

20. rxn06887, EC 6.3.5.9
   2 H2O + 2 ATP + 2 L-Glutamine + Hydrogenobyrinate <-> 2 ADP + 2 Phosphate + 2 L-Glutamate + 2 H+ + Hydrogenobyrinate diamide  (cytosol)

21. adenosylcobyric acid synthase (glutamine-hydrolysing), EC 6.3.5.10
   4 H2O + 4 ATP + 4 L-Glutamine + Adenosyl cobyrinate diamide <-> 4 ADP + 4 Phosphate + 4 L-Glutamate + 4 H+ + Adenosylcobyric acid  (cytosol)

22. rxn06979, EC 6.3.1.-
   2 H2O + 2 ATP + 2 L-Glutamine + Cobyrinate <-> 2 ADP + 2 Phosphate + 2 L-Glutamate + 2 H+ + Cob(II)yrinate diamide  (cytosol)

23. adenosylcobyric acid:(R)-1-aminopropan-2-yl phosphate ligase, EC 6.3.1.10
   ATP + (R)-1-Aminopropan-2-yl phosphate + Adenosylcobyric acid <-> ADP + Phosphate + 2 H+ + Adenosyl cobinamide phosphate  (cytosol)

24. Adenosyl cobinamide kinase, EC 2.7.1.156
   ADP + H+ + Adenosyl cobinamide phosphate -> ATP + Adenosyl cobinamide  (cytosol)

25. ATP:cobinamide Cobeta-adenosyltransferase, EC 2.5.1.17
   Triphosphate + Adenosyl cobinamide -> ATP + Cobinamide  (cytosol)

26. adenosylcobyric acid:(R)-1-aminopropan-2-ol ligase (ADP-forming), EC 6.3.1.10
   ADP + Phosphate + H+ + Adenosyl cobinamide -> ATP + 1-Aminopropan-2-ol + Adenosylcobyric acid  (cytosol)

27. Adenosyl cobinamide phosphate guanyltransferase, EC 2.7.7.62
   GTP + H+ + Adenosyl cobinamide phosphate <-> PPi + Adenosylcobinamide-GDP  (cytosol)

28. Adenosylcobalamin 5'-phosphate synthase, EC 2.7.8.26
   alpha-Ribazole + Adenosylcobinamide-GDP <-> GMP + Calomide  (cytosol)

29. cob(I)alamin adenosyltransferase, EC 2.5.1.17
   ATP + Cbl <-> Calomide + Triphosphate  (cytosol)

30. ATP:cob(I)yrinic acid-a,c-diamide Cobeta-adenosyltransferase, EC 2.5.1.17
   Triphosphate + Adenosyl cobyrinate diamide -> ATP + Cob(I)yrinate diamide  (cytosol)

31. rxn04413, EC 2.7.1.156
   GDP + H+ + Adenosyl cobinamide phosphate -> GTP + Adenosyl cobinamide  (cytosol)

32. Protoporphyrin ferro-lyase, EC 4.99.1.1
   Protoporphyrin + Fe2+ -> Heme + 2 H+  (cytosol)

33. Nicotinate-nucleotide:dimethylbenzimidazole, EC 2.4.2.21
   Nicotinate ribonucleotide + Dimethylbenzimidazole <-> H+ + Niacin + alpha-Ribazole 5'-phosphate  (cytosol)

34. alpha-ribazole 5-phosphate phosphatase, EC 3.1.3.73
   H2O + alpha-Ribazole 5'-phosphate -> Phosphate + H+ + alpha-Ribazole  (cytosol)

35. precorrin-6Y:NADP+ oxidoreductase, EC 1.3.1.54
   NADP + Precorrin 6B <-> NADPH + H+ + Precorrin 6A  (cytosol)

36. sirohydrochlorin cobalt-lyase, EC 4.99.1.3
   Cobalt-precorrin 2 -> 2 H+ + Co2+ + Sirohydrochlorin  (cytosol)

37. precorrin-6A reductase, EC 1.3.1.54
   NADPH + H+ + Cobalt-precorrin 6 <-> NADP + Cobalt-precorrin 6B  (cytosol)

38. precorrin-8X methylmutase, EC 5.4.1.2
   Cobalt-precorrin 8 <-> Cobyrinate  (cytosol)

Subsystem: Porphyrin and chlorophyll metabolism